Organism: Rattus norvegicus

Function:
Functions as permease involved in the transport of the cationic amino acids (arginine, lysine and ornithine). The affinity for its substrates differs between isoforms created by alternative splicing. May play a role in classical or alternative activation of macrophages via its role in arginine transport.

Transport:
L-Lysine: Extracellular Space => Cytoplasm; transporter in Cell Membrane

Enzyme or complex: Low affinity cationic amino acid transporter 2 (Cationic amino acid transporter 2, Slc7a2, UniProt B5D5P0)